Organism: Magnolia biondii
Source: MapMan bin assignment (PLAZA 5.0)

Genes assigned to this bin (1):
- MBI07_g21060_MAGBIO

MapMan bin: Amino acid metabolism > biosynthesis > pyruvate family > pyruvate-derived amino acids > leucine > isopropylmalate isomerase heterodimer > large subunit
Identifier: 4.1.3.2.5.2.1
Parent bin: Amino acid metabolism > biosynthesis > pyruvate family > pyruvate-derived amino acids > leucine > isopropylmalate isomerase heterodimer
